Organism: Adineta steineri. Proteins placed by automatic annotation (unreviewed entries).

Sub-pathway: succinyl-CoA from propanoyl-CoA
Step 1 of 3: propionyl-CoA carboxylase (EC 6.4.1.3). Genes: QVE165_LOCUS54512 (A0A816BTS2)
  propanoyl-CoA + hydrogencarbonate + ATP = (S)-methylmalonyl-CoA + ADP + phosphate + H(+) [RHEA:23720]
  butanoyl-CoA + hydrogencarbonate + ATP = (2S)-ethylmalonyl-CoA + ADP + phosphate + H(+) [RHEA:59520]

Pathway: propanoyl-CoA degradation (metabolic intermediate metabolism) in Adineta steineri.
